Fatty acid oxidation in Providencia sneebia DSM 19967
Subsystem of AGORA2 Providencia sneebia DSM 19967, a genome-scale metabolic model of Providencia sneebia DSM 19967, version 2.01. It holds 8 reactions and 5 genes.
Reactions are grouped by the subsystem they have in other AGORA2 strains.

reaction | equation | compartment | EC | gene rule | PMID
acetyl-CoA C-acyltransferase (butanoyl-CoA) (r) | Acetyl-CoA + Butanoyl-CoA <=> 3-Oxohexanoyl-CoA + CoA | cytoplasm | 2.3.1.16 | OO7_RS15440 or OO7_RS11640 or OO7_RS15440 or OO7_RS11640 | -
acetyl-CoA C-acyltransferase (hexanoyl-CoA) (r) | Acetyl-CoA + Hexanoyl-CoA (n-C6:0CoA) <=> 3-Oxooctanoyl-CoA + CoA | cytoplasm | 2.3.1.16 | OO7_RS15440 or OO7_RS11640 | -
acetyl-CoA C-acyltransferase (octanoyl-CoA) (r) | Acetyl-CoA + Octanoyl-CoA (n-C8:0CoA) <=> 3-Oxodecanoyl-CoA + CoA | cytoplasm | 2.3.1.16 | OO7_RS11640 or OO7_RS15440 | -
acetyl-CoA C-acyltransferase (decanoyl-CoA) (r) | Acetyl-CoA + Decanoyl-CoA (n-C10:0CoA) <=> 3-Oxododecanoyl-CoA + CoA | cytoplasm | 2.3.1.16 | OO7_RS15440 or OO7_RS11640 | -
acetyl-CoA C-acyltransferase (dodecanoyl-CoA) (r) | Acetyl-CoA + Dodecanoyl-CoA (n-C12:0CoA) <=> 3-Oxotetradecanoyl-CoA + CoA | cytoplasm | 2.3.1.16 | OO7_RS15440 or OO7_RS11640 | -
acetyl-CoA C-acyltransferase (tetradecanoyl-CoA) (r) | Acetyl-CoA + Tetradecanoyl-CoA (n-C14:0CoA) <=> 3-oxopalmitoyl-CoA(4-) + CoA | cytoplasm | 2.3.1.16 | OO7_RS11640 or OO7_RS15440 | -
Acetyl Coenzyme A Acp Transacylase | acyl carrier protein + Acetyl-CoA <=> Acetyl-ACP + CoA | cytoplasm | 2.3.1.38 | OO7_RS10550 and OO7_RS10570 | -
Malonyl Coenzyme A-Acp Transacylase | acyl carrier protein + Malonyl-CoA <=> CoA + Malonyl-[acyl-carrier protein] | cytoplasm | 2.3.1.85 | OO7_RS10565 | -

Genes: OO7_RS15440, OO7_RS11640, OO7_RS10550, OO7_RS10570, OO7_RS10565